Pathway: Nitrotoluene degradation - Pseudoalteromonas tunicata
KEGG pathway ptu00633
Organism: Pseudoalteromonas tunicata (Prokaryotes > Bacteria > other Gammaproteobacteria > Pseudoalteromonas)
The steps and any description are KEGG's general ones. This genome's genes are matched to them by orthology.
Class: Metabolism > Xenobiotics biodegradation and metabolism

Reactions
  Trinitrotoluene => 4-Hydroxylamino-2,6-dinitrotoluene. Trinitrotoluene + 2 NADPH + 2 H+ <=> 4-Hydroxylamino-2,6-dinitrotoluene + 2 NADP+ + H2O (R08014, EC 1.-.-.-). Catalysed by N-ethylmaleimide reductase: PTUN_b0780.
  Trinitrotoluene => 4-Hydroxylamino-2,6-dinitrotoluene. Trinitrotoluene + 2 NADH + 2 H+ <=> 4-Hydroxylamino-2,6-dinitrotoluene + 2 NAD+ + H2O (R08017, EC 1.-.-.-). Catalysed by N-ethylmaleimide reductase: PTUN_b0780.
  Trinitrotoluene => 2-Hydroxylamino-4,6-dinitrotoluene. Trinitrotoluene + 2 NADH + 2 H+ <=> 2-Hydroxylamino-4,6-dinitrotoluene + 2 NAD+ + H2O (R08042, EC 1.-.-.-). Catalysed by N-ethylmaleimide reductase: PTUN_b0780.
